Synthesis and degradation of ketone bodies in Fervidicoccus fontis (strain DSM 19380 / VKM B-2539 / Kam940)
Subsystem of Path2Models BMID000000142359, a genome-scale metabolic model of Fervidicoccus fontis (strain DSM 19380 / VKM B-2539 / Kam940). It holds 2 reactions and 3 genes.
The model assigns no subsystems; reactions are grouped by the KEGG pathway of their KEGG reaction, so a group may be only a fragment of its pathway. Arrows are two-way because the pipeline did not curate directions.

1. acetyl-CoA:acetoacetyl-CoA C-acetyltransferase (thioester-hydrolysing, carboxymethyl-forming), EC 2.3.3.10, 4.1.3.5
   H(+) + CoA + (3S)-3-hydroxy-3-methylglutaryl-CoA(5-) <=> acetoacetyl-CoA(4-) + H2O + acetyl-CoA(4-)  (intracellular)
   Genes: FFONT_RS01565 [FFONT_0319]

2. Acetyl-CoA:acetyl-CoA C-acetyltransferase, EC 2.3.1.16, 2.3.1.9
   CoA + acetoacetyl-CoA(4-) <=> 2 acetyl-CoA(4-)  (intracellular)
   Genes: FFONT_RS01570 [FFONT_0320] or FFONT_RS02985 [FFONT_0606]

Genes: FFONT_RS01570, FFONT_RS02985, FFONT_RS01565